# Toll-like receptor signaling pathway - Ostrea edulis (European flat oyster)
KEGG pathway oed04620
Organism: Ostrea edulis (European flat oyster) (Eukaryotes > Animals > other Protostomes > Mollusks)
Projected from a reference pathway through KEGG orthologs, so not all of it need apply to this organism.
Class: Organismal Systems > Immune system

## Interactions and regulation (reference wiring, genes placed by orthology)
  Key: -> activation, -| inhibition, => induced expression, =| repressed expression, --- binding, -+- dissociation, ..> indirect effect, -/- lost interaction, ... state change.
  125656981 [TLR1] group (125656981 [TLR1], 125676973 [TLR1], 130046571 [TLR1], 130053543 [TLR1]) --- 125664252 [TLR2] group (125664252 [TLR2], 125664253 [TLR2], 130046322 [TLR2], 130047628 [TLR2], 130047630 [TLR2])
  125664252 [TLR2] group -> 125651278 [RAC1] group (125651278 [RAC1], 125651780 [RAC1], 125652368 [RAC1], 125658009 [RAC1], 125675700 [RAC1], 125683492 [RAC1]); the complex of 125645535 [MYD88] group (125645535 [MYD88], 125647807 [MYD88], 125683926 [MYD88], 125683927 [MYD88], 125683928 [MYD88]) + 125673560 [TOLLIP]
  125651278 [RAC1] group -> 125662937 [PIK3CA_B_D]/125680981 [PIK3CA_B_D]/125669491 [PIK3R1_2_3]
  125662937 [PIK3CA_B_D]/125680981 [PIK3CA_B_D]/125669491 [PIK3R1_2_3] -> 125652830 [AKT] (indirect effect)
  125649206 [TLR6] --- 125664252 [TLR2] group
  125645535 [MYD88] group -> 125669901 [FADD]
  125669901 [FADD] -> 125667577 [CASP8]/125675963 [CASP8]/125680847 [CASP8]
  125645535 [MYD88] group -> 125646064 [TRAF6]/125670467 [TRAF6]
  125646064 [TRAF6]/125670467 [TRAF6] -> 125674338 [MAP3K7]
  125674338 [MAP3K7] -> 125672061 [MAP2K3]; 125670112 [MAP2K4]/125679744 [MAP2K7] (phosphorylation)
  125670112 [MAP2K4]/125679744 [MAP2K7] phosphorylates 130053931 [JNK]
  130053931 [JNK] phosphorylates 125649072 [FOS]/125671487 [JUN]
  125672061 [MAP2K3] phosphorylates 125657219 [P38]
  125657219 [P38] -> 125649072 [FOS]/125671487 [JUN]
  125672109 [MAP3K7IP1] --- 125674338 [MAP3K7]
  125649145 [TLR4] group (125649145 [TLR4], 125667628 [TLR4], 125675846 [TLR4], 125682194 [TLR4], 125682359 [TLR4]) -> 125645535 [MYD88] group
  125652264 [TLR5]/125652267 [TLR5] -> 125645535 [MYD88] group
  125646064 [TRAF6]/125670467 [TRAF6] -> 125674338 [MAP3K7]
  125650565 [MAP2K1] phosphorylates 125658343 [ERK]
  125658343 [ERK] -> 125649072 [FOS]/125671487 [JUN]
  125645661 [TLR8] group (125645661 [TLR8], 125655119 [TLR8], 125655135 [TLR8], 125659473 [TLR8], 125666374 [TLR8], 130050948 [TLR8], 130050950 [TLR8], 130050952 [TLR8], 130053210 [TLR8]) --- 125645535 [MYD88] group
  125648915 [TRAF3]/125651421 [TRAF3]/125652594 [TRAF3] -> 125653502 [TBK1]/125654452 [TBK1]/125656632 [TBK1]

## Genes
  125656981: toll-like receptor 1 [K05398]
  125676973: toll-like receptor 4 [K05398]
  130046571: toll-like receptor 4 [K05398]
  130053543: toll-like receptor 4 [K05398]
  125664252: toll-like receptor 2 type-1 [K10159]
  125664253: toll-like receptor 3 [K10159]
  130046322: toll-like receptor 2 type-2 [K10159]
  130047628: toll-like receptor 2 [K10159]
  130047630: toll-like receptor 4 [K10159]
  125649206: toll-like receptor 4 [K10169]
  125646016: slit homolog 3 protein-like [K05401]
  125646034: toll-like receptor 3 [K05401]
  125649145: toll-like receptor 4 [K10160]
  125667628: toll-like receptor 4 [K10160]
  125675846: toll-like receptor 4 [K10160]
  125682194: toll-like receptor 4 [K10160]
  125682359: toll-like receptor 4 [K10160]
  125652264: toll-like receptor 4 [K10168]
  125652267: toll-like receptor 4 [K10168]
  125645661: toll-like receptor 8 isoform X1 [K10170]
  125655119: toll-like receptor 4 [K10170]
  125655135: toll-like receptor 4 [K10170]
  125659473: toll-like receptor 2 [K10170]
  125666374: toll-like receptor 2 [K10170]
  130050948: toll-like receptor 8 [K10170]
  130050950: toll-like receptor 2 [K10170]
  130050952: toll-like receptor 8 [K10170]
  130053210: toll-like receptor 8 [K10170]
  125651393: cathepsin L-like [K01371; EC 3.4.22.38]
  130052272: procathepsin L-like [K01371; EC 3.4.22.38]
  125651278: uncharacterized protein LOC125651278 [K04392]
  125651780: rho-related protein racL-like [K04392]
  125652368: rho-related protein racL-like [K04392]
  125658009: ras-related C3 botulinum toxin substrate 2-like isoform X1 [K04392]
  125675700: ras-related protein Rac1-like [K04392]
  125683492: ras-related protein ced-10-like isoform X1 [K04392]
  125662937: phosphatidylinositol 4,5-bisphosphate 3-kinase catalytic subunit delta isoform-like [K00922; EC 2.7.1.153]
  125680981: phosphatidylinositol 4,5-bisphosphate 3-kinase catalytic subunit alpha isoform-like isoform X2 [K00922; EC 2.7.1.153]
  125669491: phosphatidylinositol 3-kinase regulatory subunit alpha-like isoform X1 [K02649]
  125652830: RAC-gamma serine/threonine-protein kinase-like isoform X1 [K04456; EC 2.7.11.1]
  125673560: toll-interacting protein-like isoform X1 [K05402]
  125645535: myeloid differentiation primary response protein MyD88-like [K04729]
  125647807: myeloid differentiation primary response protein MyD88 [K04729]
  125683926: myeloid differentiation primary response protein MyD88-A-like isoform X1 [K04729]
  125683927: myeloid differentiation primary response protein MyD88-like [K04729]
  125683928: myeloid differentiation primary response protein MyD88-like [K04729]
  125669901: FAS-associated death domain protein-like [K02373]
  125667577: caspase-8-like [K04398; EC 3.4.22.61]
  125675963: caspase-8-like isoform X1 [K04398; EC 3.4.22.61]
  125680847: CASP8 and FADD-like apoptosis regulator [K04398; EC 3.4.22.61]
  125646064: TNF receptor-associated factor 6-like [K03175; EC 2.3.2.27]
  125670467: TNF receptor-associated factor 6-B-like isoform X1 [K03175; EC 2.3.2.27]
  125672109: LOW QUALITY PROTEIN: TGF-beta-activated kinase 1 and MAP3K7-binding protein 1-like [K04403]
  125674338: mitogen-activated protein kinase kinase kinase 7-like isoform X1 [K04427; EC 2.7.11.25]
  125668035: inhibitor of nuclear factor kappa-B kinase subunit alpha-like [K04467; EC 2.7.11.10]
  125670715: inhibitor of nuclear factor kappa-B kinase subunit alpha-like isoform X1 [K04467; EC 2.7.11.10]
  125655889: NF-kappa-B inhibitor alpha-like [K04734]
  125656177: NF-kappa-B inhibitor alpha-like [K04734]
  125658057: NF-kappa-B inhibitor alpha-like isoform X1 [K04734]
  125650565: dual specificity mitogen-activated protein kinase kinase 1-like isoform X1 [K04368; EC 2.7.12.2]
  125658343: mitogen-activated protein kinase 1-like [K04371; EC 2.7.11.24]
  125672061: dual specificity mitogen-activated protein kinase kinase 6-like isoform X1 [K04432; EC 2.7.12.2]
  125670112: dual specificity mitogen-activated protein kinase kinase 4-like isoform X1 [K04430; EC 2.7.12.2]
  125679744: dual specificity mitogen-activated protein kinase kinase 7-like isoform X1 [K04431; EC 2.7.12.2]
  125657219: mitogen-activated protein kinase 14-like isoform X1 [K04441; EC 2.7.11.24]
  130053931: stress-activated protein kinase JNK-like isoform X1 [K04440; EC 2.7.11.24]
  125671487: transcription factor Jun-like [K04448]
  125649072: fos-related antigen 1-like isoform X1 [K04379]
  125653502: serine/threonine-protein kinase TBK1-like isoform X1 [K05410; EC 2.7.11.10]
  125654452: serine/threonine-protein kinase TBK1-like [K05410; EC 2.7.11.10]
  125656632: serine/threonine-protein kinase TBK1-like isoform X1 [K05410; EC 2.7.11.10]
  125648915: TNF receptor-associated factor 3-like isoform X1 [K03174]
  125651421: TNF receptor-associated factor 3-like [K03174]
  125652594: TNF receptor-associated factor 3-like isoform X1 [K03174]
